Organism: Trifolium pratense
Source: MapMan bin assignment (PLAZA 5.0)

Genes assigned to this bin (1):
- TPR.G21570

MapMan bin: RNA biosynthesis > RNA polymerase II-dependent transcription > transcription co-activation > TFIId complex > component TAF15
Identifier: 15.3.4.2.10
Parent bin: RNA biosynthesis > RNA polymerase II-dependent transcription > transcription co-activation > TFIId complex
